Organism: Helicobacter canis NCTC 12740. Proteins placed by automatic annotation (unreviewed entries).

Sub-pathway: FMN from riboflavin (ATP route)
Step 1 of 1: riboflavin kinase (EC 2.7.1.26); FAD synthase (EC 2.7.7.2). Genes: HMPREF2087_01755 (V8CGP6)
  riboflavin + ATP = FMN + ADP + H(+) [RHEA:14357]
  FMN + ATP + H(+) = FAD + diphosphate [RHEA:17237]

Pathway: FMN biosynthesis (cofactor biosynthesis) in Helicobacter canis NCTC 12740.
